Monobactam biosynthesis - Natranaerobius thermophilus
KEGG pathway nth00261
Organism: Natranaerobius thermophilus (Prokaryotes > Bacteria > Clostridia > Natranaerobius)
Derived from the reference map by orthology, which does not show that the pathway is active here.
Class: Metabolism > Biosynthesis of other secondary metabolites

[Reactions]
L-Aspartate => 4-Phospho-L-aspartate. ATP + L-Aspartate <=> ADP + 4-Phospho-L-aspartate (R00480, EC 2.7.2.4). Catalysed by aspartate kinase: Nther_1458.
Pyruvate + L-Aspartate 4-semialdehyde => (2S,4S)-4-Hydroxy-2,3,4,5-tetrahydrodipicolinate. L-Aspartate 4-semialdehyde + Pyruvate <=> (2S,4S)-4-Hydroxy-2,3,4,5-tetrahydrodipicolinate + H2O (R10147, EC 4.3.3.7). Catalysed by 4-hydroxy-tetrahydrodipicolinate synthase: Nther_1459.
(S)-4-Hydroxymandelate => 4-Hydroxyphenylglyoxylate. (S)-4-Hydroxymandelate + Oxygen <=> 4-Hydroxyphenylglyoxylate + Hydrogen peroxide (R06633, EC 1.1.3.46). Catalysed by 4-hydroxymandelate oxidase: Nther_2031.

[Other genes on the map]
Nther_0670: aspartate semialdehyde dehydrogenase [K00133; EC 1.2.1.11]
Nther_1273: aspartate semialdehyde dehydrogenase [K00133; EC 1.2.1.11]
